Pathway: Citrate cycle (TCA cycle) - Streptococcus pantholopis
KEGG pathway spat00020
Organism: Streptococcus pantholopis (Prokaryotes > Bacteria > Bacilli > Streptococcus)
Derived from the reference map by orthology, which does not show that the pathway is active here.
Class: Metabolism > Carbohydrate metabolism

## Pyruvate oxidation, pyruvate => acetyl-CoA (module M00307, complete in this genome)
1) Pyruvate + Thiamin diphosphate => 2-(alpha-Hydroxyethyl)thiamine diphosphate. Pyruvate + Thiamin diphosphate <=> 2-(alpha-Hydroxyethyl)thiamine diphosphate + CO2 (R00014, EC 1.2.4.1). Catalysed by pyruvate dehydrogenase E1 component subunit alpha: A0O21_05755; pyruvate dehydrogenase E1 component subunit beta: A0O21_05750.
2) 2-(alpha-Hydroxyethyl)thiamine diphosphate + Enzyme N6-(lipoyl)lysine <=> [Dihydrolipoyllysine-residue acetyltransferase] S-acetyldihydrolipoyllysine + Thiamin diphosphate (R03270, EC 1.2.4.1). Catalysed by pyruvate dehydrogenase E1 component subunit alpha: A0O21_05755; pyruvate dehydrogenase E1 component subunit beta: A0O21_05750.
3) [Dihydrolipoyllysine-residue acetyltransferase] S-acetyldihydrolipoyllysine <=> Acetyl-CoA + Enzyme N6-(dihydrolipoyl)lysine. Acetyl-CoA + Enzyme N6-(dihydrolipoyl)lysine <=> CoA + [Dihydrolipoyllysine-residue acetyltransferase] S-acetyldihydrolipoyllysine (R02569, EC 2.3.1.12). Catalysed by pyruvate dehydrogenase E2 component (dihydrolipoyllysine-residue acetyltransferase): A0O21_05745.
- Alternative to steps 1-3: Pyruvate => Acetyl-CoA. Pyruvate + CoA + NAD+ <=> Acetyl-CoA + CO2 + NADH + H+ (R00209, EC 1.2.1.104). Catalysed by pyruvate dehydrogenase E1 component subunit alpha: A0O21_05755; pyruvate dehydrogenase E1 component subunit beta: A0O21_05750; dihydrolipoyl dehydrogenase: A0O21_05740; pyruvate dehydrogenase E2 component (dihydrolipoyllysine-residue acetyltransferase): A0O21_05745.
4) Enzyme N6-(dihydrolipoyl)lysine <=> Enzyme N6-(lipoyl)lysine. Enzyme N6-(dihydrolipoyl)lysine + NAD+ <=> Enzyme N6-(lipoyl)lysine + NADH + H+ (R07618, EC 1.8.1.4). Catalysed by dihydrolipoyl dehydrogenase: A0O21_05740.

## Further reactions
- Oxaloacetate => Phosphoenolpyruvate. ATP + Oxaloacetate <=> ADP + Phosphoenolpyruvate + CO2 (R00341, EC 4.1.1.49). Catalysed by phosphoenolpyruvate carboxykinase (ATP): A0O21_06240.

## Modules complete in this genome
- Pyruvate oxidation, pyruvate => acetyl-CoA (M00307)
